# Glutathione metabolism - Candidatus Chlamydia sanziniae
KEGG pathway csaz00480
Organism: Candidatus Chlamydia sanziniae (Prokaryotes > Bacteria > Chlamydiota > Chlamydia)
Derived from the reference map by orthology, which does not show that the pathway is active here.
Class: Metabolism > Metabolism of other amino acids

## Reactions
Cys-Gly => Glycine + L-Cysteine. Cys-Gly + H2O <=> L-Cysteine + Glycine (R00899, EC 3.4.11.1). Catalysed by leucyl aminopeptidase: Cs308_0948.
R-S-Cysteinylglycine => S-Substituted L-cysteine + Glycine. R-S-Cysteinylglycine + H2O <=> S-Substituted L-cysteine + Glycine (R04951, EC 3.4.11.1). Catalysed by leucyl aminopeptidase: Cs308_0948.
NADP+ => NADPH. 6-Phospho-D-gluconate + NADP+ <=> D-Ribulose 5-phosphate + CO2 + NADPH + H+ (R01528, EC 1.1.1.44). Catalysed by 6-phosphogluconate dehydrogenase: Cs308_0929.
NADP+ => NADPH. beta-D-Glucose 6-phosphate + NADP+ <=> D-Glucono-1,5-lactone 6-phosphate + NADPH + H+ (R02736, EC 1.1.1.363, 1.1.1.49). Catalysed by glucose-6-phosphate 1-dehydrogenase: Cs308_0821.
